IMP biosynthesis via salvage pathway in Celeribacter baekdonensis B30

Class: Purine metabolism. Proteins placed by automatic annotation (unreviewed entries).

Sub-pathway: IMP from hypoxanthine
Step 1 of 1: hypoxanthine phosphoribosyltransferase (EC 2.4.2.8). Genes: B30_06531 (K2IQV1)
  GMP + diphosphate = guanine + 5-phospho-alpha-D-ribose 1-diphosphate [RHEA:25424]
  IMP + diphosphate = hypoxanthine + 5-phospho-alpha-D-ribose 1-diphosphate [RHEA:17973]
